2-deoxy-D-ribose 1-phosphate degradation in Pangasianodon hypophthalmus

Class: Carbohydrate degradation. Proteins placed by automatic annotation (unreviewed entries).

Sub-pathway: D-glyceraldehyde 3-phosphate and acetaldehyde from 2-deoxy-alpha-D-ribose 1-phosphate
Step 2 of 2: deoxyribose-phosphate aldolase (EC 4.1.2.4). Genes: PHYPO_G00090230 (A0A5N5LHP2)
  2-deoxy-D-ribose 5-phosphate = D-glyceraldehyde 3-phosphate + acetaldehyde [RHEA:12821]
